L-lysine biosynthesis via DAP pathway in Halovivax asiaticus JCM 14624

Class: Amino-acid biosynthesis. Proteins placed by automatic annotation (unreviewed entries).

Sub-pathway: (S)-tetrahydrodipicolinate from L-aspartate
Step 1 of 4: aspartate kinase (EC 2.7.2.4). Genes: C479_09063 (M0BKW2)
  L-aspartate + ATP = 4-phospho-L-aspartate + ADP [RHEA:23776]
Step 3 of 4: 4-hydroxy-tetrahydrodipicolinate synthase (EC 4.3.3.7). Genes: dapA (C479_05438, M0BMY7)
  L-aspartate 4-semialdehyde + pyruvate = (2S,4S)-4-hydroxy-2,3,4,5-tetrahydrodipicolinate + H2O + H(+) [RHEA:34171]
Step 4 of 4: 4-hydroxy-tetrahydrodipicolinate reductase (EC 1.17.1.8). Genes: dapB (C479_05433, M0BRA2)
  (S)-2,3,4,5-tetrahydrodipicolinate + NAD(+) + H2O = (2S,4S)-4-hydroxy-2,3,4,5-tetrahydrodipicolinate + NADH + H(+) [RHEA:35323]
  (S)-2,3,4,5-tetrahydrodipicolinate + NADP(+) + H2O = (2S,4S)-4-hydroxy-2,3,4,5-tetrahydrodipicolinate + NADPH + H(+) [RHEA:35331]

Sub-pathway: DL-2,6-diaminopimelate from LL-2,6-diaminopimelate
Step 1 of 1: diaminopimelate epimerase (EC 5.1.1.7). Genes: dapF (C479_05418, M0BMV0)
  (2S,6S)-2,6-diaminopimelate = meso-2,6-diaminopimelate [RHEA:15393]

Sub-pathway: L-lysine from DL-2,6-diaminopimelate
Step 1 of 1: diaminopimelate decarboxylase (EC 4.1.1.20). Genes: lysA (C479_05423, M0BP10)
  meso-2,6-diaminopimelate + H(+) = L-lysine + CO2 [RHEA:15101]
